# Streptomycin biosynthesis - Rhizobium esperanzae
KEGG pathway rez00521
Organism: Rhizobium esperanzae (Prokaryotes > Bacteria > Alphaproteobacteria > Rhizobium)
Genes are placed on KEGG's reference pathway by orthology. The organism may not use every step.
Class: Metabolism > Biosynthesis of other secondary metabolites

[dTDP-L-Rha biosynthesis, Glc-1P => dTDP-L-Rha (module M00793, partly present)]
Step 1: D-Glucose 1-phosphate => dTDP-glucose. dTTP + D-Glucose 1-phosphate <=> Diphosphate + dTDP-glucose (R02328, EC 2.7.7.24). Catalysed by glucose-1-phosphate thymidylyltransferase: rmlA (AMJ99_CH00785).
Step 2: dTDP-glucose => dTDP-4-oxo-6-deoxy-D-glucose. dTDP-glucose <=> dTDP-4-oxo-6-deoxy-D-glucose + H2O (R06513, EC 4.2.1.46). Catalysed by dTDP-glucose 4,6-dehydratase: rfbB (AMJ99_CH00805).
Step 3: dTDP-4-oxo-6-deoxy-D-glucose <=> dTDP-4-dehydro-beta-L-rhamnose (R06514, EC 5.1.3.13). Catalysed by dTDP-4-dehydrorhamnose 3,5-epimerase: rfbC (AMJ99_CH00236).
Step 4: dTDP-4-dehydro-beta-L-rhamnose => dTDP-L-rhamnose. Reaction R02777. No gene is listed for this step.

[Further reactions]
  D-Glucose 1-phosphate <=> D-Glucose 6-phosphate (R08639, EC 5.4.2.2). Catalysed by phosphoglucomutase: pgm (AMJ99_CH03876).
  D-Glucose 6-phosphate <=> 1D-myo-Inositol 3-phosphate (R07324, EC 5.5.1.4). Catalysed by myo-inositol-1-phosphate synthase: AMJ99_CH02900.
  1D-myo-Inositol 3-phosphate => myo-Inositol. 1D-myo-Inositol 3-phosphate + H2O <=> myo-Inositol + Orthophosphate (R01187, EC 3.1.3.25). Catalysed by myo-inositol-1(or 4)-monophosphatase: suhB-2 (AMJ99_PD00219), AMJ99_PD00228, AMJ99_CH02254, AMJ99_CH00861, suhB-1 (AMJ99_CH03790).
  myo-Inositol => 2,4,6/3,5-Pentahydroxycyclohexanone. myo-Inositol + NAD+ <=> 2,4,6/3,5-Pentahydroxycyclohexanone + NADH + H+ (R01183, EC 1.1.1.18). Catalysed by myo-inositol 2-dehydrogenase / D-chiro-inositol 1-dehydrogenase: iolG (AMJ99_PA00240), idhA (AMJ99_CH03377).
  D-Glucose => D-Glucose 6-phosphate. ATP + D-Glucose <=> ADP + D-Glucose 6-phosphate (R00299, EC 2.7.1.2). Catalysed by glucokinase: glk (AMJ99_CH00178).
